Pathway: Peptidoglycan biosynthesis - Curtobacterium poinsettiae
KEGG pathway cpon00550
Organism: Curtobacterium poinsettiae (Prokaryotes > Bacteria > Actinomycetota > Curtobacterium)
The steps and any description are KEGG's general ones. This genome's genes are matched to them by orthology.
Only part of this genome's gene assignments is listed here.
Class: Metabolism > Glycan biosynthesis and metabolism

Peptidoglycan is a macromolecule made of long aminosugar strands cross-linked by short peptides. It forms the cell wall in bacteria surrounding the cytoplasmic membrane. The glycan strands are typically comprised of repeating N-acetylglucosamine (GlcNAc) and N-acetylmuramic acid (MurNAc) disaccharides. Each MurNAc is linked to a peptide of three to five amino acid residues. Disaccharide subunits are first assembled on the cytoplasmic side of the bacterial membrane on a polyisoprenoid anchor (lipid I and II). Polymerization of disaccharide subunits by transglycosylases and cross-linking of glycan strands by transpeptidases occur on the other side of the membrane. Bacterial cell wall biosynthesis inhibitors form a major class of antibiotics.

Reactions:
  D-Alanine <=> D-Alanyl-D-alanine. ATP + 2 D-Alanine <=> ADP + Orthophosphate + D-Alanyl-D-alanine (R01150, EC 6.3.2.4). Catalysed by D-alanine-D-alanine ligase: N8D78_13165.
